Organism: Bos taurus

Receptors in cell-cell communication lists:
1. ACKR3: listed by ConnectomeDB2025; inferred from the human pair; PMID 26139098
2. CD74: listed by ConnectomeDB2025; inferred from the human pair; PMID 12782713, 26039541
3. CXCR2 (C-X-C chemokine receptor type 2): listed by ConnectomeDB2025; inferred from the human pair; PMID 17435771
4. CXCR4 (C-X-C chemokine receptor type 4): listed by ConnectomeDB2025; inferred from the human pair; PMID 17435771
5. EGFR: listed by ConnectomeDB2025; inferred from the human pair; PMID 26280537

Ligand: MIF
Protein name: Macrophage migration inhibitory factor